CTP biosynthesis via de novo pathway in Anabaena cylindrica PCC 7122

Class: Pyrimidine metabolism. Proteins placed by automatic annotation (unreviewed entries).

Sub-pathway: UDP from UMP (UMPK route)
Step 1 of 1: UMP kinase (EC 2.7.4.22). Genes: pyrH (Anacy_0413, K9ZCA3)
  UMP + ATP = UDP + ADP [RHEA:24400]

Sub-pathway: CTP from UDP
Step 2 of 2: CTP synthase (glutamine hydrolyzing) (EC 6.3.4.2). Genes: pyrG (Anacy_1457, K9ZCQ9)
  UTP + L-glutamine + ATP + H2O = CTP + L-glutamate + ADP + phosphate + 2 H(+) [RHEA:26426]
  UTP + NH4(+) + ATP = CTP + ADP + phosphate + 2 H(+) [RHEA:16597]
  L-glutamine + H2O = L-glutamate + NH4(+) [RHEA:15889]
